Organism: Endozoicomonas numazuensis. Proteins placed by automatic annotation (unreviewed entries).

Member: cysteine desulfurase (EC 2.8.1.7). Genes: iscS (GZ78_28105, A0A081N0Y2)
  (sulfur carrier)-H + L-cysteine = (sulfur carrier)-SH + L-alanine [RHEA:43892]

Pathway: iron-sulfur cluster biosynthesis (cofactor biosynthesis) in Endozoicomonas numazuensis.
